A KEGG organism pathway
Organism: Lipotes vexillifer (Yangtze River dolphin) (Eukaryotes > Animals > Mammals > Artiodactyla)
Genes are placed on KEGG's reference pathway by orthology. The organism may not use every step.

## Interactions and regulation (reference wiring, genes placed by orthology)
* PTEN has lost its interaction with Phosphatidylinositol-3,4,5-trisphosphate.
* EGF activates EGFR.
* EGFR activates PIK3CA group (PIK3CA, PIK3CB, PIK3CD, PIK3R1, PIK3R3, PIK3R2) and GRB2.
* GRB2 activates SOS1/SOS2.
* SOS1/SOS2 activates HRAS/KRAS/NRAS.
* HRAS/KRAS/NRAS activates BRAF/RAF1/ARAF.
* BRAF/RAF1/ARAF activates MAP2K1/MAP2K2 by phosphorylation.
* MAP2K1/MAP2K2 activates MAPK1/MAPK3 by phosphorylation.
* MAPK1/MAPK3 activates ELK1 by phosphorylation.
* PIK3CA group is linked to PDPK1 and ILK via Phosphatidylinositol-3,4,5-trisphosphate.
* ILK activates AKT3/AKT1/AKT2 by phosphorylation.
* AKT3/AKT1/AKT2 inhibits CASP9, BAD and FOXO3 by phosphorylation.
* PDPK1 activates AKT3/AKT1/AKT2 by phosphorylation.
* KRAS activates BRAF/RAF1/ARAF.
* The complex of AXIN1/AXIN2 + GSK3B + APC/APC2 has lost its interaction with CTNNB1.
* CTNNB1 activates TCF7 group (TCF7, TCF7L1, TCF7L2, LEF1).
* TCF7 group induces expression of MYC and CCND1.
* TP53 has lost its interaction with CDKN1A, GADD45G/GADD45A/GADD45B, BAX, BAK1, DDB2 and POLK.

## Genes
* PIK3CA (103085303): phosphatidylinositol 4,5-bisphosphate 3-kinase catalytic subunit alpha isoform [K00922; EC 2.7.1.153]
* PIK3CB (103088756): phosphatidylinositol 4,5-bisphosphate 3-kinase catalytic subunit beta isoform [K00922; EC 2.7.1.153]
* PIK3CD (103089257): LOW QUALITY PROTEIN: phosphatidylinositol 4,5-bisphosphate 3-kinase catalytic subunit delta isoform [K00922; EC 2.7.1.153]
* PTEN (103074298): phosphatidylinositol 3,4,5-trisphosphate 3-phosphatase and dual-specificity protein phosphatase PTEN [K01110; EC 3.1.3.16, 3.1.3.48, 3.1.3.67]
* APC (103083467): adenomatous polyposis coli protein isoform X1 [K02085]
* APC2 (103084983): adenomatous polyposis coli protein 2 [K02085]
* CTNNB1 (103078301): catenin beta-1 isoform X1 [K02105]
* AXIN1 (103085333): axin-1 [K02157]
* BAD (103083608): bcl2 antagonist of cell death [K02158]
* BAX (103084066): apoptosis regulator BAX isoform X1 [K02159]
* TCF7 (103074150): transcription factor 7 [K02620]
* PIK3R1 (103070370): phosphatidylinositol 3-kinase regulatory subunit alpha isoform X1 [K02649]
* PIK3R3 (103078725): LOW QUALITY PROTEIN: phosphatidylinositol 3-kinase regulatory subunit gamma [K02649]
* PIK3R2 (103083960): phosphatidylinositol 3-kinase regulatory subunit beta [K02649]
* HRAS (103076043): GTPase HRas isoform X1 [K02833]
* GSK3B (103074757): glycogen synthase kinase-3 beta isoform X1 [K03083; EC 2.7.11.26]
* SOS1 (103079242): son of sevenless homolog 1 [K03099]
* SOS2 (103081084): son of sevenless homolog 2-like [K03099]
* POLK (103080788): DNA polymerase kappa [K03511; EC 2.7.7.7]
* EGF (103073883): pro-epidermal growth factor isoform X1 [K04357]
* EGFR (103071962): epidermal growth factor receptor isoform X1 [K04361; EC 2.7.10.1]
* GRB2 (103079766): growth factor receptor-bound protein 2 isoform X1 [K04364]
* BRAF (103079256): serine/threonine-protein kinase B-raf [K04365; EC 2.7.11.1]
* RAF1 (103087933): RAF proto-oncogene serine/threonine-protein kinase isoform X1 [K04366; EC 2.7.11.1]
* MAP2K1 (103082805): dual specificity mitogen-activated protein kinase kinase 1 isoform X1 [K04368; EC 2.7.12.2]
* MAP2K2 (103090769): dual specificity mitogen-activated protein kinase kinase 2 [K04369; EC 2.7.12.2]
* MAPK1 (103070260): mitogen-activated protein kinase 1 isoform X1 [K04371; EC 2.7.11.24]
* MAPK3 (103075543): mitogen-activated protein kinase 3 [K04371; EC 2.7.11.24]
* ELK1 (103091628): ETS domain-containing protein Elk-1 isoform X1 [K04375]
* MYC (103089962): myc proto-oncogene protein isoform X1 [K04377]
* AXIN2 (103072027): axin-2 [K04385]
* CASP9 (103086745): caspase-9 isoform X1 [K04399; EC 3.4.22.62]
* GADD45G (103079241): growth arrest and DNA damage-inducible protein GADD45 gamma [K04402]
* GADD45A (103080866): growth arrest and DNA damage-inducible protein GADD45 alpha isoform X1 [K04402]
* GADD45B (103089793): growth arrest and DNA damage-inducible protein GADD45 beta [K04402]
* TP53 (103089875): cellular tumor antigen p53 isoform X1 [K04451]
* AKT3 (103068921): RAC-gamma serine/threonine-protein kinase isoform X1 [K04456; EC 2.7.11.1]
* AKT1 (103076365): RAC-alpha serine/threonine-protein kinase isoform X1 [K04456; EC 2.7.11.1]
* AKT2 (103084975): RAC-beta serine/threonine-protein kinase isoform X1 [K04456; EC 2.7.11.1]
* TCF7L1 (103069353): transcription factor 7-like 1 [K04490]
* TCF7L2 (103068781): transcription factor 7-like 2 [K04491]
* LEF1 (103068879): lymphoid enhancer-binding factor 1 isoform X1 [K04492]
* CCND1 (103090612): G1/S-specific cyclin-D1 [K04503]
* ERBB2 (103075672): receptor tyrosine-protein kinase erbB-2 [K05083; EC 2.7.10.1]
* CDH1 (103073913): cadherin 1, type 1, E-cadherin [K05689]
* CTNNA1 (103068546): catenin alpha-1 isoform X1 [K05691]
* 103080445: catenin alpha-2-like isoform X1 [K05691]
* CTNNA3 (103082676): catenin alpha-3 [K05691]
* CTNNA2 (103087504): catenin alpha-2-like [K05691]
* ILK (103083507): integrin-linked protein kinase isoform X1 [K06272; EC 2.7.11.1]
* PDPK1 (103081765): 3-phosphoinositide-dependent protein kinase 1 isoform X1 [K06276; EC 2.7.11.1]
* CDKN1A (103080733): cyclin-dependent kinase inhibitor 1 isoform X1 [K06625]
* KRAS (103077579): GTPase KRas [K07827]
* NRAS (103068734): GTPase NRas [K07828]
* MLH1 (103091130): DNA mismatch repair protein MLH1 [K08734]
* ARAF (103090018): serine/threonine-protein kinase A-Raf isoform X1 [K08845; EC 2.7.11.1]
* FOXO3 (103084467): forkhead box protein O3 [K09408]
* DDB2 (103079116): DNA damage-binding protein 2 isoform X1 [K10140]
* BAK1 (103069848): Bcl-2 homologous antagonist/killer [K14021]

Name of this pathway: Endometrial cancer - Lipotes vexillifer (Yangtze River dolphin)
KEGG pathway lve05213
Class: Human Diseases > Cancer: specific types
